# Cellular respiration > oxidative phosphorylation > NADH dehydrogenase complex > non-core modules > alpha subcomplex > component NDUFA8

Organism: Solanum lycopersicum
Source: MapMan bin assignment (PLAZA 5.0)

Genes assigned to this bin (2):
- LOC101247948 (NADH dehydrogenase [ubiquinone] 1 alpha subcomplex subunit 8-B)
- Solyc08g007805.1

Identifier: 2.4.1.4.1.7
Parent bin: Cellular respiration > oxidative phosphorylation > NADH dehydrogenase complex > non-core modules > alpha subcomplex
